A KEGG organism pathway
Organism: Treponema peruense (Prokaryotes > Bacteria > Spirochaetota > Treponema)
Derived from the reference map by orthology, which does not show that the pathway is active here.

[Reaction sequence 1]
(1) D-Glucose 1-phosphate => dTDP-glucose. dTTP + D-Glucose 1-phosphate <=> Diphosphate + dTDP-glucose (R02328, EC 2.7.7.24). Catalysed by glucose-1-phosphate thymidylyltransferase: rfbA (IWA51_06575).
(2) dTDP-glucose => dTDP-4-oxo-6-deoxy-D-glucose. dTDP-glucose <=> dTDP-4-oxo-6-deoxy-D-glucose + H2O (R06513, EC 4.2.1.46). Catalysed by dTDP-glucose 4,6-dehydratase: rfbB (IWA51_06590).
(3) dTDP-4-oxo-6-deoxy-D-glucose <=> dTDP-4-dehydro-beta-L-rhamnose (R06514, EC 5.1.3.13). Catalysed by dTDP-4-dehydrorhamnose 3,5-epimerase: rfbC (IWA51_06580).
(4) dTDP-4-dehydro-beta-L-rhamnose => dTDP-L-rhamnose. dTDP-L-rhamnose + NADP+ <=> dTDP-4-dehydro-beta-L-rhamnose + NADPH + H+ (R02777, EC 1.1.1.133). Catalysed by dTDP-4-dehydrorhamnose reductase: rfbD (IWA51_06585).

[Further reactions]
UDP-glucose => UDP-glucuronate. UDP-glucose + H2O + 2 NAD+ <=> UDP-glucuronate + 2 NADH + 2 H+ (R00286, EC 1.1.1.22). Catalysed by UDPglucose 6-dehydrogenase: IWA51_06625.
D-Mannose 1-phosphate <=> GDP-mannose. GTP + D-Mannose 1-phosphate <=> Diphosphate + GDP-mannose (R00885, EC 2.7.7.13). Catalysed by mannose-1-phosphate guanylyltransferase / mannose-6-phosphate isomerase: IWA51_06325.

Name of this pathway: O-Antigen nucleotide sugar biosynthesis - Treponema peruense
KEGG pathway tper00541
Class: Metabolism > Glycan biosynthesis and metabolism

[Modules complete in this genome]
dTDP-L-Rha biosynthesis, Glc-1P => dTDP-L-Rha (M00793)
